Organism: Pontibacter burrus. Proteins placed by automatic annotation (unreviewed entries).

Member: 3-hydroxyacyl-CoA dehydrogenase (EC 1.1.1.35). Genes: GXP69_18060 (A0A6B3M194)
  a (3S)-3-hydroxyacyl-CoA + NAD(+) = a 3-oxoacyl-CoA + NADH + H(+) [RHEA:22432]

Pathway: fatty acid beta-oxidation (lipid metabolism) in Pontibacter burrus.
